Purine salvage in Agathobaculum NTUH-O15-33

Genome GCF_033193315.1 (Clostridia); 3 of 5 orthologous groups present.

- XapA, Purine nucleoside phosphorylase (COG0005; EC 2.4.2.1): RWV98_RS12130 (WP_317861025.1, 271 aa)
- Apt, Adenine/guanine phosphoribosyltransferases (COG0503; EC 2.4.2.7): RWV98_RS06425 (WP_280961041.1, 192 aa)
- HptA, Hypoxanthine-guanine phosphoribosyltransferase (COG0634; EC 2.4.2.8): RWV98_RS13355 (WP_280961312.1, 180 aa)
Not found in this genome: DeoD (COG0813), Hpt1 (COG2236)
